Teichoic acid biosynthesis - Kingella kingae
KEGG pathway kki00552
Organism: Kingella kingae (Prokaryotes > Bacteria > Betaproteobacteria > Kingella)
Projected from a reference pathway through KEGG orthologs, so not all of it need apply to this organism.
Only part of this genome's gene assignments is listed here.
Class: Metabolism > Glycan biosynthesis and metabolism

Reactions
- di-trans,poly-cis-Undecaprenyl diphosphate => di-trans,poly-cis-Undecaprenyl phosphate. di-trans,poly-cis-Undecaprenyl diphosphate + H2O <=> di-trans,poly-cis-Undecaprenyl phosphate + Orthophosphate (R05627, EC 3.6.1.27). Catalysed by undecaprenyl-diphosphatase: uppP (KKKWG1_0878).
